Taurine Metabolism (SMP0380111)

Organism: Bacteroides clarus YIT 12056
Category: Metabolite Pathway / Metabolic
Propagated by homology from SMP0000797

Proteins:
Spermidine/putrescine import ATP-binding protein PotA

Genes in the diagram:
HMPREF9445_02447, HMPREF9445_00069, HMPREF9445_00581, potA

Compounds and other labels in the diagram:
Adenosine diphosphate; Adenosine triphosphate; Aminoacetaldehyde; Carbon dioxide; Glycine; Hydrogen Ion; Oxoglutaric acid; Oxygen; Phosphate; Protein; Succinic acid; Sulfite; Taurine; Water

Description:
Taurine enters into the cytoplasm through a taurine ATP-binding cassette (ABC) transporters. Once inside, the enzyme taurine dioxygenase encourages the interaction between taurine, oxoglutaric acid and oxygen resulting in the release of succinic acid, sulfite, aminoacetaldehyde, and carbon dioxide.